Organism: Maribacter caenipelagi. Proteins placed by automatic annotation (unreviewed entries).

Sub-pathway: (R,R)-butane-2,3-diol from pyruvate
Step 2 of 3: acetolactate decarboxylase (EC 4.1.1.5). Genes: DFQ03_2868 (A0A4R7D1Y7)
  (2S)-2-acetolactate + H(+) = (R)-acetoin + CO2 [RHEA:21580]

Pathway: (R,R)-butane-2,3-diol biosynthesis (polyol metabolism) in Maribacter caenipelagi.
